Gut microbiome atlas model msp_0311: Taurine and hypotaurine metabolism
Organism: unclassified Clostridiales 5 (metagenomic species pangenome msp_0311)
3 reactions.
The model file names no subsystems; reactions are grouped by the subsystem or pathway that their identifiers have in BiGG, VMH, KEGG or MetaCyc, so a group may be only a fragment of its pathway.

reaction | equation | compartment | EC | gene rule | PMID
rxn00173: Acetyl-CoA:orthophosphate acetyltransferase | Phosphate + Acetyl-CoA + H+ <=> CoA + Acetylphosphate | cytosol | 2.3.1.8 | - | -
rxn00225: ATP:acetate phosphotransferase | ADP + Acetylphosphate => ATP + Acetate + H+ | cytosol | 2.7.2.1, 2.7.2.15 | - | -
rxn01758 | H2O + NAD + 3-Sulfinoalanine => NADH + H+ + L-Cysteate | cytosol | - | - | -